Methylglyoxal Metabolism in Rhizobium larrymoorei ATCC 51759
Subsystem of EMBL GEMs Rhizobium larrymoorei ATCC 51759, a genome-scale metabolic model of Rhizobium larrymoorei ATCC 51759. It holds 5 reactions and 9 genes.
The model file names no subsystems; reactions are grouped by the subsystem or pathway that their identifiers have in BiGG, VMH, KEGG or MetaCyc, so a group may be only a fragment of its pathway.

reaction | equation | compartment | EC | gene rule | PMID
Methylglyoxal synthase | Dihydroxyacetone phosphate → Methylglyoxal + Phosphate | cytosol | 4.2.3.3 | WP_027674517.1 or WP_027675435.1 (can also be spontaneous) | -
Aldose reductase (methylglyoxal) | H+ + Methylglyoxal + Nicotinamide adenine dinucleotide phosphate - reduced → Acetol + Nicotinamide adenine dinucleotide phosphate | cytosol | 1.1.1.- | WP_027673137.1 or WP_027675624.1 or WP_027676042.1 or WP_027676665.1 | -
D-Lactaldehyde:NAD+ 1-oxidoreductase | H+ + Methylglyoxal + Nicotinamide adenine dinucleotide - reduced → D-Lactaldehyde + Nicotinamide adenine dinucleotide | cytosol | 1.1.1.79 | - | -
Lactoylglutathione lyase | Reduced glutathione + Methylglyoxal → (R)-S-Lactoylglutathione | cytosol | 4.4.1.5 | WP_027673159.1 or WP_027676599.1 | -
Hydroxyacylglutathione hydrolase | H2O + (R)-S-Lactoylglutathione → Reduced glutathione + H+ + D-Lactate | cytosol | 3.1.2.6 | WP_027674271.1 | -

Genes: WP_027673137.1, WP_027675624.1, WP_027676042.1, WP_027676665.1, WP_027674271.1, WP_027673159.1, WP_027676599.1, WP_027674517.1, WP_027675435.1